Prephenate biosynthesis in Nitrincola nitratireducens

Class: Metabolic intermediate biosynthesis. Proteins placed by automatic annotation (unreviewed entries).

Sub-pathway: prephenate from chorismate
Step 1 of 1: chorismate mutase (EC 5.4.99.5); prephenate dehydratase (EC 4.2.1.51). Genes: pheA_1 (D791_01432, W9UX50)
  chorismate = prephenate [RHEA:13897]
  prephenate + H(+) = 3-phenylpyruvate + CO2 + H2O [RHEA:21648]
